Regulon: Pavir.9KG091800 targets
Species: Panicum virgatum
Database: PlantRegMap

Genes with the motif in their promoter (720):
Pavir.9KG084000, Pavir.8KG206300, Pavir.5NG455500, Pavir.8KG093700, Pavir.2NG018900, Pavir.5KG001000, Pavir.6KG274900, Pavir.5NG209700, Pavir.1NG383000, Pavir.4NG273600, Pavir.J693500, Pavir.5NG455600, Pavir.9NG140400, Pavir.2NG233400, Pavir.8KG124600, Pavir.6KG351700, Pavir.8KG056900, Pavir.1KG552700, Pavir.3KG063700, Pavir.J182700, Pavir.4KG311300, Pavir.2NG438900, Pavir.4KG324600, Pavir.3KG117600, Pavir.4KG170600,
Pavir.J091400, Pavir.8NG236300, Pavir.9NG053900, Pavir.8KG146300, Pavir.7NG000600, Pavir.J568200, Pavir.4KG038000, Pavir.3KG369200, Pavir.5KG514900, Pavir.3KG143100, Pavir.9NG652900, Pavir.2KG453000, Pavir.5NG238500, Pavir.8NG289300, Pavir.9NG748900, Pavir.J081700, Pavir.5NG476000, Pavir.9KG245100, Pavir.8NG217900, Pavir.J438800, Pavir.1KG138100, Pavir.5KG427800, Pavir.6KG181800, Pavir.J362000, Pavir.2KG461700,
Pavir.8NG078000, Pavir.5NG600500, Pavir.9NG347300, Pavir.8NG138100, Pavir.1NG165700, Pavir.9NG426900, Pavir.3NG308800, Pavir.4NG080800, Pavir.5KG227600, Pavir.1NG147400, Pavir.9NG528200, Pavir.2NG413300, Pavir.5NG235600, Pavir.8KG221700, Pavir.J526000, Pavir.1KG254600, Pavir.9NG537300, Pavir.3NG104100, Pavir.4NG266300, Pavir.J170900, Pavir.6NG363900, Pavir.1KG550700, Pavir.6KG383600, Pavir.9NG409400, Pavir.6NG295100,
Pavir.8KG258200, Pavir.5KG687600, Pavir.6KG130800, Pavir.7KG068300, Pavir.9NG082200, Pavir.J647400, Pavir.6KG235300, Pavir.7KG088300, Pavir.9NG647400, Pavir.9NG151400, Pavir.J542500, Pavir.4NG278700, Pavir.7KG155700, Pavir.9NG523600, Pavir.5KG573300, Pavir.2KG180800, Pavir.4KG134400, Pavir.1KG269600, Pavir.4NG179400, Pavir.9NG547200, Pavir.4KG274500, Pavir.3NG003900, Pavir.1KG182100, Pavir.8NG351500, Pavir.1NG509700,
Pavir.1KG317400, Pavir.9NG177800, Pavir.3KG369300, Pavir.5KG747800, Pavir.7NG105500, Pavir.2NG198900, Pavir.8NG345900, Pavir.9NG018500, Pavir.2KG397600, Pavir.1KG486800, Pavir.4KG197800, Pavir.2KG142100, Pavir.5KG687000, Pavir.2NG479400, Pavir.6KG270000, Pavir.8NG350400, Pavir.7NG438500, Pavir.5KG481700, Pavir.2KG019400, Pavir.2KG518100, Pavir.J127200, Pavir.2KG096600, Pavir.J594500, Pavir.3KG551200, Pavir.5KG486300,
Pavir.J636100, Pavir.4KG042800, Pavir.1KG223200, Pavir.5NG437200, Pavir.4NG019800, Pavir.7NG128200, Pavir.6KG370300, Pavir.7NG409200, Pavir.1NG000600, Pavir.4KG216000, Pavir.J626100, Pavir.8NG253500, Pavir.2KG557100, Pavir.J339700, Pavir.J451800, Pavir.4KG096200, Pavir.J226800, Pavir.9KG358100, Pavir.2NG576800, Pavir.3NG022500, Pavir.9KG324800, Pavir.J366100, Pavir.8KG172000, Pavir.5NG362300, Pavir.5KG011600,
Pavir.6NG312500, Pavir.2NG591200, Pavir.5NG206900, Pavir.5NG012200, Pavir.1NG013300, Pavir.4KG220900, Pavir.4NG120700, Pavir.6KG214100, Pavir.5KG681600, Pavir.2KG383100, Pavir.7KG161200, Pavir.7NG235000, Pavir.6NG170500, Pavir.5KG519500, Pavir.3KG013400, Pavir.4NG149800, Pavir.J664600, Pavir.2KG027500, Pavir.6KG312200, Pavir.1NG155000, Pavir.5NG060500, Pavir.6NG349400, Pavir.7NG343000, Pavir.5KG759600, Pavir.1NG396500,
Pavir.3KG524300, Pavir.2NG337800, Pavir.5NG211000, Pavir.9KG319400, Pavir.J336100, Pavir.3KG305500, Pavir.8NG216000, Pavir.6KG151800, Pavir.6KG371800, Pavir.9KG035100, Pavir.J631000, Pavir.5KG317900, Pavir.6NG011700, Pavir.5NG057500, Pavir.4KG154100, Pavir.9NG152400, Pavir.2KG409400, Pavir.2KG263900, Pavir.9NG396500, Pavir.2NG502600, Pavir.9NG456200, Pavir.9NG376100, Pavir.2KG194400, Pavir.6KG077800, Pavir.9KG184900,
Pavir.5KG192600, Pavir.1NG530800, Pavir.1KG121400, Pavir.6KG047700, Pavir.3KG210900, Pavir.3KG459100, Pavir.3KG382900, Pavir.5NG409200, Pavir.6NG200500, Pavir.8NG295200, Pavir.7NG280600, Pavir.4KG015100, Pavir.1NG483900, Pavir.1KG013100, Pavir.3NG125000, Pavir.4KG157200, Pavir.2KG226700, Pavir.5KG486200, Pavir.3KG549300, Pavir.9NG376800, Pavir.J551700, Pavir.4NG216300, Pavir.1NG299300, Pavir.8KG312300, Pavir.1NG323400,
Pavir.1NG547900, Pavir.5KG285800, Pavir.9KG192400, Pavir.J320600, Pavir.6NG144200, Pavir.8NG290600, Pavir.8NG165200, Pavir.9NG788500, Pavir.4KG410200, Pavir.8NG033600, Pavir.4KG078100, Pavir.2KG186900, Pavir.1NG114500, Pavir.5NG467700, Pavir.6NG219600, Pavir.7NG064800, Pavir.1KG200000, Pavir.9NG827700, Pavir.9NG351500, Pavir.2KG335500, Pavir.7NG198900, Pavir.9KG206400, Pavir.1NG193400, Pavir.1KG371700, Pavir.9NG726100,
Pavir.2KG011800, Pavir.2KG166800, Pavir.5KG286400, Pavir.5NG349300, Pavir.7NG016900, Pavir.6KG063100, Pavir.2KG563500, Pavir.4KG038100, Pavir.7NG001200, Pavir.2KG485300, Pavir.9NG264600, Pavir.3KG143300, Pavir.9NG727900, Pavir.9KG561900, Pavir.3KG162800, Pavir.5KG327700, Pavir.1NG394200, Pavir.5NG464600, Pavir.3KG020200, Pavir.8KG066800, Pavir.2NG112100, Pavir.1KG543900, Pavir.6NG092900, Pavir.8NG354600, Pavir.2KG513200,
Pavir.2KG584900, Pavir.8NG293400, Pavir.5KG580100, Pavir.4NG048300, Pavir.2NG650800, Pavir.6KG152400, Pavir.2KG449400, Pavir.6KG180300, Pavir.J719200, Pavir.9NG459400, Pavir.1NG425200, Pavir.7KG323600, Pavir.1KG370600, Pavir.1KG074600, Pavir.9KG231900, Pavir.9NG049000, Pavir.3NG178600, Pavir.8NG275800, Pavir.9KG103100, Pavir.2NG388400, Pavir.2KG246700, Pavir.9KG479900, Pavir.J666600, Pavir.8KG251500, Pavir.3NG143800,
Pavir.5KG308600, Pavir.9NG145500, Pavir.8NG123000, Pavir.4NG186500, Pavir.7KG270000, Pavir.3NG170200, Pavir.9NG133000, Pavir.J127300, Pavir.6KG348900, Pavir.7KG124800, Pavir.4KG001700, Pavir.J641300, Pavir.J111600, Pavir.4KG181700, Pavir.1KG404100, Pavir.5KG648600, Pavir.6NG349300, Pavir.2NG189500, Pavir.9KG374200, Pavir.5KG241500, Pavir.4NG105100, Pavir.1KG138200, Pavir.2KG209000, Pavir.7NG001100, Pavir.4NG152900,
Pavir.3KG249300, Pavir.5KG564200, Pavir.9NG035700, Pavir.9NG483600, Pavir.J286300, Pavir.6NG144000, Pavir.9KG022600, Pavir.3KG355700, Pavir.2KG336100, Pavir.7KG173600, Pavir.6KG223000, Pavir.8NG257400, Pavir.9KG028300, Pavir.1KG143700, Pavir.7KG002300, Pavir.5KG728600, Pavir.6KG145200, Pavir.2NG145700, Pavir.1NG556400, Pavir.6KG071300, Pavir.9NG569600, Pavir.5KG028800, Pavir.3KG178500, Pavir.5NG167800, Pavir.5NG272100,
Pavir.5KG124300, Pavir.9KG160700, Pavir.9KG375300, Pavir.7NG108100, Pavir.9NG418000, Pavir.3KG458900, Pavir.8NG119200, Pavir.5NG130200, Pavir.6NG271800, Pavir.9KG639500, Pavir.5NG556800, Pavir.9NG279100, Pavir.6KG320400, Pavir.J362300, Pavir.1NG055600, Pavir.5NG530500, Pavir.J150100, Pavir.1NG309500, Pavir.5KG420500, Pavir.7KG132300, Pavir.7KG075700, Pavir.6NG134500, Pavir.J553400, Pavir.8KG330700, Pavir.1NG381400,
Pavir.9KG155000, Pavir.4KG395500, Pavir.7NG232700, Pavir.J724800, Pavir.7KG272700, Pavir.3NG300100, Pavir.1KG019000, Pavir.5NG008800, Pavir.J276500, Pavir.5KG092500, Pavir.9NG497300, Pavir.1KG385900, Pavir.2NG634800, Pavir.5NG191300, Pavir.8KG319800, Pavir.1NG234100, Pavir.J711800, Pavir.1NG564000, Pavir.3KG481600, Pavir.J177600, Pavir.1NG234400, Pavir.8KG261200, Pavir.6KG170700, Pavir.1KG215900, Pavir.2KG374800,
Pavir.5KG063500, Pavir.6NG125000, Pavir.2KG079500, Pavir.1NG302200, Pavir.1KG073800, Pavir.2NG566400, Pavir.7KG401700, Pavir.5NG600400, Pavir.9NG009100, Pavir.6NG349200, Pavir.6NG172700, Pavir.3KG394400, Pavir.9NG505400, Pavir.9NG495600, Pavir.2NG493100, Pavir.5NG531200, Pavir.5NG608100, Pavir.8KG016000, Pavir.5KG585500, Pavir.2KG257100, Pavir.J762800, Pavir.J161700, Pavir.9NG210000, Pavir.7KG351900, Pavir.2NG069000,
Pavir.1KG477000, Pavir.9NG699400, Pavir.4KG138600, Pavir.2NG601500, Pavir.5NG214000, Pavir.1NG191800, Pavir.J427400, Pavir.3KG541300, Pavir.6NG144100, Pavir.6KG213400, Pavir.4NG232400, Pavir.1KG137800, Pavir.8KG057300, Pavir.8NG138600, Pavir.8NG098600, Pavir.8KG270800, Pavir.8NG266400, Pavir.1NG496200, Pavir.8KG146600, Pavir.7KG024800, Pavir.1KG110100, Pavir.8NG090100, Pavir.5NG521700, Pavir.2NG250400, Pavir.5NG320900,
Pavir.6NG102100, Pavir.9KG250900, Pavir.8NG189200, Pavir.8KG393200, Pavir.9KG329800, Pavir.2NG605700, Pavir.3NG171900, Pavir.8NG022800, Pavir.5KG042300, Pavir.3KG076200, Pavir.5NG262300, Pavir.8KG238200, Pavir.6KG318700, Pavir.6NG010900, Pavir.1KG462200, Pavir.J413100, Pavir.9NG212100, Pavir.6KG203200, Pavir.4NG157400, Pavir.8NG287900, Pavir.3KG400700, Pavir.7KG435500, Pavir.2NG566900, Pavir.5KG033700, Pavir.1KG434900,
Pavir.2NG457800, Pavir.9NG103200, Pavir.4KG357500, Pavir.2NG307600, Pavir.4NG147500, Pavir.2KG226100, Pavir.3KG478300, Pavir.9NG810000, Pavir.9NG320300, Pavir.4KG182600, Pavir.3KG228500, Pavir.5KG670000, Pavir.9NG005600, Pavir.7KG184000, Pavir.3NG259800, Pavir.8KG174900, Pavir.3KG460000, Pavir.9NG316600, Pavir.3KG298100, Pavir.J157100, Pavir.J298500, Pavir.7NG432600, Pavir.5KG033000, Pavir.5NG625000, Pavir.8NG032900,
Pavir.2NG330700, Pavir.7KG329100, Pavir.6KG262000, Pavir.5NG499600, Pavir.6NG081100, Pavir.2NG331100, Pavir.9KG111900, Pavir.8KG378500, Pavir.6KG134700, Pavir.9KG603000, Pavir.2NG597600, Pavir.3KG516800, Pavir.1KG456200, Pavir.9KG035300, Pavir.5KG261900, Pavir.J474500, Pavir.5NG080000, Pavir.1NG417200, Pavir.2NG345300, Pavir.6KG280400, Pavir.2KG593200, Pavir.5NG136100, Pavir.4KG193900, Pavir.9KG496200, Pavir.7KG266000,
Pavir.3NG163300, Pavir.4KG268900, Pavir.5NG171500, Pavir.7NG272700, Pavir.1KG358200, Pavir.5KG277800, Pavir.3KG005300, Pavir.7NG411200, Pavir.2KG137700, Pavir.J446300, Pavir.1KG269900, Pavir.J365700, Pavir.2NG190100, Pavir.5NG495800, Pavir.5NG565800, Pavir.9NG293100, Pavir.9NG818900, Pavir.4NG251000, Pavir.J403200, Pavir.8KG162000, Pavir.6NG295000, Pavir.7NG279700, Pavir.1NG232800, Pavir.9KG549400, Pavir.5NG449000,
Pavir.8KG162100, Pavir.5NG095700, Pavir.2NG326500, Pavir.5KG061400, Pavir.5KG388900, Pavir.2KG091900, Pavir.8NG233300, Pavir.6NG262500, Pavir.4NG285400, Pavir.8NG347200, Pavir.2KG581600, Pavir.9NG406400, Pavir.7KG314600, Pavir.5NG617100, Pavir.5NG211200, Pavir.7NG066800, Pavir.9NG376600, Pavir.6NG141500, Pavir.1NG023500, Pavir.2NG601200, Pavir.5NG026700, Pavir.6KG196300, Pavir.3NG017900, Pavir.2KG256500, Pavir.J393300,
Pavir.4NG002200, Pavir.4KG088300, Pavir.3NG065200, Pavir.4KG149200, Pavir.3NG173500, Pavir.2KG540900, Pavir.1KG545400, Pavir.7KG163500, Pavir.7NG068600, Pavir.7NG163400, Pavir.5NG097800, Pavir.4KG171000, Pavir.8NG135500, Pavir.5NG368600, Pavir.5KG320600, Pavir.1NG451200, Pavir.2NG548600, Pavir.5KG481000, Pavir.6NG257200, Pavir.9NG735900, Pavir.9KG334300, Pavir.5KG183600, Pavir.2KG206700, Pavir.3KG394800, Pavir.8KG094500,
Pavir.4NG342200, Pavir.2KG533800, Pavir.9NG017800, Pavir.7NG196400, Pavir.8NG024200, Pavir.9KG236800, Pavir.9NG287000, Pavir.7KG061800, Pavir.6NG102300, Pavir.4KG335400, Pavir.7NG319500, Pavir.2KG225200, Pavir.6KG019500, Pavir.9KG634000, Pavir.5KG614800, Pavir.5NG368800, Pavir.8NG104300, Pavir.8NG181000, Pavir.2KG544100, Pavir.4KG287300, Pavir.1KG515100, Pavir.2KG552000, Pavir.6NG292900, Pavir.J489000, Pavir.6KG184700,
Pavir.4KG103800, Pavir.5KG232900, Pavir.4KG269000, Pavir.9NG026500, Pavir.9NG221600, Pavir.4NG276300, Pavir.5KG243500, Pavir.2KG021200, Pavir.1NG059200, Pavir.4NG010900, Pavir.4KG091700, Pavir.2KG396200, Pavir.4KG098700, Pavir.8NG327200, Pavir.1KG110200, Pavir.5KG662200, Pavir.2KG316300, Pavir.2NG164700, Pavir.1KG033200, Pavir.7NG260300, Pavir.5NG170800, Pavir.9NG637200, Pavir.5KG418500, Pavir.3NG100800, Pavir.6NG223300,
Pavir.6KG323000, Pavir.2KG037900, Pavir.J766000, Pavir.2KG518500, Pavir.6KG091900, Pavir.9KG302000, Pavir.J568700, Pavir.3KG151900, Pavir.8NG263100, Pavir.9NG363300, Pavir.1NG495500, Pavir.4KG093000, Pavir.6NG144300, Pavir.3NG277200, Pavir.5KG162400, Pavir.5NG368400, Pavir.2NG588900, Pavir.9KG185000, Pavir.1KG252700, Pavir.1KG437300, Pavir.4NG041100, Pavir.9NG497200, Pavir.3NG107400, Pavir.5KG646700, Pavir.2KG170600,
Pavir.7NG265700, Pavir.9NG828100, Pavir.6NG327300, Pavir.1KG450000, Pavir.5KG679000, Pavir.2NG521400, Pavir.7NG265600, Pavir.2NG032200, Pavir.2KG187000, Pavir.5KG635700, Pavir.3KG548700, Pavir.4KG147100, Pavir.8KG331500, Pavir.8NG069400, Pavir.1KG513700, Pavir.6NG241300, Pavir.4KG323300, Pavir.2NG056700, Pavir.1KG294600, Pavir.8KG287800, Pavir.J293800, Pavir.J332200, Pavir.1NG000500, Pavir.4KG140400, Pavir.6KG072600,
Pavir.3KG153300, Pavir.4KG103600, Pavir.9NG572600, Pavir.8NG164200, Pavir.6NG142800, Pavir.3NG220700, Pavir.1KG157800, Pavir.8KG354800, Pavir.2NG564000, Pavir.6KG149900, Pavir.4KG060900, Pavir.2KG535500, Pavir.2KG393800, Pavir.1NG142600, Pavir.5KG746900, Pavir.7KG344900, Pavir.3KG534800, Pavir.7KG041500, Pavir.8KG198600, Pavir.5KG329800
